Pyridoxine 5'-phosphate biosynthesis in Trinickia terrae

Class: Cofactor biosynthesis. Proteins placed by automatic annotation (unreviewed entries).

Sub-pathway: pyridoxine 5'-phosphate from D-erythrose 4-phosphate
Step 3 of 5: phosphoserine transaminase (EC 2.6.1.52). Genes: serC (FAZ69_16200, A0A4U1I482), serC (FAZ69_03605, A0A4U1ID53)
  4-(phosphooxy)-L-threonine + 2-oxoglutarate = (R)-3-hydroxy-2-oxo-4-phosphooxybutanoate + L-glutamate [RHEA:16573]
  O-phospho-L-serine + 2-oxoglutarate = 3-phosphooxypyruvate + L-glutamate [RHEA:14329]
Step 4 of 5: 4-hydroxythreonine-4-phosphate dehydrogenase (EC 1.1.1.262). Genes: pdxA (FAZ69_12200, A0A4U1I895)
  4-(phosphooxy)-L-threonine + NAD(+) = 3-amino-2-oxopropyl phosphate + CO2 + NADH [RHEA:32275]
Step 5 of 5: pyridoxine 5'-phosphate synthase (EC 2.6.99.2). Genes: pdxJ (FAZ69_22840, A0A4U1HUU5)
  3-amino-2-oxopropyl phosphate + 1-deoxy-D-xylulose 5-phosphate = pyridoxine 5'-phosphate + phosphate + 2 H2O + H(+) [RHEA:15265]
